Organism: Frankliniella occidentalis. Proteins placed by automatic annotation (unreviewed entries).

Sub-pathway: glutathione from L-cysteine and L-glutamate
Step 1 of 2: glutamate--cysteine ligase (EC 6.3.2.2). Genes: LOC113216642 (A0A6J1THH2)
  L-cysteine + L-glutamate + ATP = gamma-L-glutamyl-L-cysteine + ADP + phosphate + H(+) [RHEA:13285]

Not placed at a step:
Other members. Genes: LOC113202607 (A0A6J1RV26)

Pathway: glutathione biosynthesis (sulfur metabolism) in Frankliniella occidentalis.
